Pathway: Furfural degradation - Bradyrhizobium japonicum E109
KEGG pathway bjp00365
Organism: Bradyrhizobium japonicum E109 (Prokaryotes > Bacteria > Alphaproteobacteria > Bradyrhizobium)
Derived from the reference map by orthology, which does not show that the pathway is active here.
Class: Metabolism > Xenobiotics biodegradation and metabolism

## Reactions
  Furfural => 2-Furoate. Furfural + H2O + Oxygen <=> 2-Furoate + Hydrogen peroxide (R10212). Catalysed by 5-(hydroxymethyl)furfural/furfural oxidase: RN69_29990, RN69_12590.
  2-Furoate => 2-Furoyl-CoA. ATP + 2-Furoate + CoA <=> AMP + Diphosphate + 2-Furoyl-CoA (R02986, EC 6.2.1.31). Catalysed by 2-furoate---CoA ligase: RN69_30005.
  2-Furoyl-CoA => S-(5-Hydroxy-2-furoyl)-CoA. 2-Furoyl-CoA + Acceptor + H2O <=> S-(5-Hydroxy-2-furoyl)-CoA + Reduced acceptor (R02987, EC 1.3.99.8). Catalysed by 2-furoyl-CoA dehydrogenase large subunit: RN69_30020; 2-furoyl-CoA dehydrogenase FAD binding subunit: RN69_30015; 2-furoyl-CoA dehydrogenase 2Fe-2S iron sulfur subunit: RN69_30010.
  2-Oxoglutaryl-CoA => 2-Oxoglutarate. 2-Oxoglutaryl-CoA + H2O <=> 2-Oxoglutarate + CoA (R10210). Catalysed by 2-oxoglutaroyl-CoA hydrolase: RN69_30000.
  5-Hydroxymethyl-2-furaldehyde => 2,5-Furandicarboxylate. 5-Hydroxymethyl-2-furaldehyde + 3 Oxygen + 2 H2O <=> 2,5-Furandicarboxylate + 3 Hydrogen peroxide (R10858, EC 1.1.3.47). Catalysed by 5-(hydroxymethyl)furfural/furfural oxidase: RN69_29990, RN69_12590.
  2,5-Furandicarboxylate => 2-Furoate. 2,5-Furandicarboxylate <=> 2-Furoate + CO2 (R10213). Catalysed by 2,5-furandicarboxylate decarboxylase 1: RN69_30030.
